A KEGG organism pathway
Organism: Stenotrophomonas cyclobalanopsidis (Prokaryotes > Bacteria > other Gammaproteobacteria > Stenotrophomonas)
The steps and any description are KEGG's general ones. This genome's genes are matched to them by orthology.
Only part of this genome's gene assignments is listed here.

Reaction sequence 1
(1) Choline => Betaine aldehyde. Choline + Acceptor <=> Betaine aldehyde + Reduced acceptor (R01025, EC 1.1.99.1). Catalysed by choline dehydrogenase: betA (AB1723_05045).
(2) Betaine aldehyde => Betaine. Betaine aldehyde + NAD+ + H2O <=> Betaine + NADH + 2 H+ (R02565, EC 1.2.1.8). Catalysed by betaine-aldehyde dehydrogenase: betB (AB1723_05050). Alternatively: Betaine aldehyde + NADP+ + H2O <=> Betaine + NADPH + 2 H+ (R02566, EC 1.2.1.8). Catalysed by betaine-aldehyde dehydrogenase: betB.

Reaction sequence 2 (genes listed for only part of it)
(1) Tetrahydrofolate <=> 5,10-Methylenetetrahydrofolate. 5,10-Methylenetetrahydrofolate + Glycine + H2O <=> Tetrahydrofolate + L-Serine (R00945, EC 2.1.2.1). Catalysed by glycine hydroxymethyltransferase: glyA (AB1723_18380).
(2) 5,10-Methylenetetrahydrofolate <=> 5,10-Methenyltetrahydrofolate. 5,10-Methylenetetrahydrofolate + NADP+ <=> 5,10-Methenyltetrahydrofolate + NADPH (R01220, EC 1.5.1.5). Catalysed by methylenetetrahydrofolate dehydrogenase (NADP+) / methenyltetrahydrofolate cyclohydrolase: folD (AB1723_04425).
(3) 5,10-Methenyltetrahydrofolate <=> 10-Formyltetrahydrofolate. 5,10-Methenyltetrahydrofolate + H2O <=> 10-Formyltetrahydrofolate + H+ (R01655, EC 3.5.4.9). Catalysed by methylenetetrahydrofolate dehydrogenase (NADP+) / methenyltetrahydrofolate cyclohydrolase: folD.
(4) 10-Formyltetrahydrofolate <=> Tetrahydrofolate. Reaction R00943.

Reaction sequence 3 (genes listed for only part of it)
(1) L-Methionine => S-Adenosyl-L-methionine. Orthophosphate + Diphosphate + S-Adenosyl-L-methionine <=> ATP + L-Methionine + H2O (R00177, EC 2.5.1.6). Catalysed by S-adenosylmethionine synthetase: metK (AB1723_18795).
(2) S-Adenosyl-L-methionine => S-Adenosyl-L-homocysteine. Reaction R04858.
(3) S-Adenosyl-L-homocysteine => L-Homocysteine. S-Adenosyl-L-homocysteine + H2O <=> Adenosine + L-Homocysteine (R00192, EC 3.13.2.1). Catalysed by adenosylhomocysteinase: ahcY (AB1723_18775).
(4) L-Serine + L-Homocysteine => L-Cystathionine. Reaction R01290.

Further reactions
* L-Cystathionine => L-Cysteine. L-Cystathionine + H2O <=> L-Cysteine + Ammonia + 2-Oxobutanoate (R01001, EC 4.4.1.1). Catalysed by cystathionine gamma-lyase: AB1723_17995.
* Tetrahydrofolate <=> 5,10-Methylenetetrahydrofolate. [Protein]-S8-aminomethyldihydrolipoyllysine + Tetrahydrofolate <=> Dihydrolipoylprotein + 5,10-Methylenetetrahydrofolate + Ammonia (R04125, EC 2.1.2.10). Catalysed by glycine cleavage system T protein (aminomethyltransferase): gcvT (AB1723_10120).
* 5,10-Methylenetetrahydrofolate <=> Dihydrofolate. dUMP + 5,10-Methylenetetrahydrofolate <=> Dihydrofolate + dTMP (R02101, EC 2.1.1.45). Catalysed by thymidylate synthase: AB1723_18915.
* 5,10-Methenyltetrahydrofolate => Folinic acid. Folinic acid <=> 5,10-Methenyltetrahydrofolate + H2O (R02300, EC 2.1.2.10). Catalysed by glycine cleavage system T protein (aminomethyltransferase): gcvT.
* 5,10-Methenyltetrahydrofolate => Tetrahydrofolate. 5'-Phosphoribosylglycinamide + 5,10-Methenyltetrahydrofolate + H2O <=> 5'-Phosphoribosyl-N-formylglycinamide + Tetrahydrofolate (R04326, EC 2.1.2.2). Catalysed by phosphoribosylglycinamide formyltransferase 1: purN (AB1723_01020).
* 10-Formyltetrahydrofolate => Tetrahydrofolate. 10-Formyltetrahydrofolate + H2O <=> Formate + Tetrahydrofolate (R00944, EC 3.5.1.10). Catalysed by formyltetrahydrofolate deformylase: purU (AB1723_16520).
* 10-Formyltetrahydrofolate <=> Tetrahydrofolate. 10-Formyltetrahydrofolate + 5'-Phosphoribosylglycinamide <=> Tetrahydrofolate + 5'-Phosphoribosyl-N-formylglycinamide (R04325, EC 2.1.2.2). Catalysed by phosphoribosylglycinamide formyltransferase 1: purN.
* 10-Formyltetrahydrofolate <=> Tetrahydrofolate. 10-Formyltetrahydrofolate + 1-(5'-Phosphoribosyl)-5-amino-4-imidazolecarboxamide <=> Tetrahydrofolate + 1-(5'-Phosphoribosyl)-5-formamido-4-imidazolecarboxamide (R04560, EC 2.1.2.3). Catalysed by phosphoribosylaminoimidazolecarboxamide formyltransferase / IMP cyclohydrolase: purH (AB1723_12990).

Other genes on the map
* gcvP (AB1723_09770): glycine cleavage system P protein (glycine dehydrogenase) [K00281; EC 1.4.4.2]
* lpdA (AB1723_12390): dihydrolipoyl dehydrogenase [K00382; EC 1.8.1.4]
* AB1723_17550: dihydrolipoyl dehydrogenase [K00382; EC 1.8.1.4]
* gcvH (AB1723_10115): glycine cleavage system H protein [K02437]

The pathway described above: One carbon pool by folate - Stenotrophomonas cyclobalanopsidis
KEGG pathway scyc00670
Class: Metabolism > Metabolism of cofactors and vitamins

Modules complete in this genome
* Betaine biosynthesis, choline => betaine (M00555)
* Glycine cleavage system (M00621)
